EMBL GEMs Thermanaerovibrio acidaminovorans DSM 6589: Glycerophospholipid metabolism
Organism: Thermanaerovibrio acidaminovorans DSM 6589
125 reactions and 15 genes.
The model file names no subsystems; reactions are grouped by the subsystem or pathway that their identifiers have in BiGG, VMH, KEGG or MetaCyc, so a group may be only a fragment of its pathway.

- Dodecanoyl-ACP (n-C12:0ACP) + H+ + Phosphate -> Acyl carrier protein + Dodecanoly-phosphate (n-C12:0) in the cytosol. Acyl-(acyl carrier protein):phosphate acyltransferase (C12:0), encoded by YP_003317615.1.
- Dodecanoly-phosphate (n-C12:0) + Glycerol 3-phosphate -> 1-dodecanoyl-sn-glycerol 3-phosphate + H+ + Phosphate in the cytosol. Acyl-phosphate:glycerol-3-phosphate acyltransferase (C12:0), encoded by YP_003317919.1.
- 1-dodecanoyl-sn-glycerol 3-phosphate + Dodecanoyl-ACP (n-C12:0ACP) -> Acyl carrier protein + 1,2-didodecanoyl-sn-glycerol 3-phosphate in the cytosol. 1-tetradecanoyl-sn-glycerol 3-phosphate O-acyltransferase (n-C12:0) (EC 2.3.1.51), encoded by YP_003316953.1.
- CTP + H+ + 1,2-didodecanoyl-sn-glycerol 3-phosphate -> CDP-1,2-didodecanoylglycerol + Diphosphate in the cytosol. CDP-diacylglycerol synthetase (n-C12:0) (EC 2.7.7.41), encoded by YP_003317448.1 or YP_003317504.1.
- CDP-1,2-didodecanoylglycerol + Glycerol 3-phosphate -> CMP + H+ + Phosphatidylglycerophosphate (didodecanoyl, n-C12:0) in the cytosol. Phosphatidylglycerol synthase (n-C12:0) (EC 2.7.8.5), encoded by YP_003317158.1.
- H2O + Phosphatidylglycerophosphate (didodecanoyl, n-C12:0) -> Phosphatidylglycerol (didodecanoyl, n-C12:0) + Phosphate in the cytosol. Phosphatidylglycerol phosphate phosphatase (n-C14:0) (EC 3.1.3.27), encoded by YP_003318157.1.
- Dodecanoly-phosphate (n-C12:0) + H2O -> Dodecanoate (n-C12:0) + 2 H+ + Phosphate in the cytosol. Acylphosphatase (C12:0), encoded by YP_003317117.1.
- 2-Acyl-sn-glycero-3-phosphoethanolamine (n-C12:0) + ATP + Dodecanoate (n-C12:0) -> AMP + Phosphatidylethanolamine (didodecanoyl, n-C12:0) + Diphosphate in the cytosol. 2-acyl-glycerophospho-ethanolamine acyltransferase (n-C12:0), encoded by YP_003316953.1.
- 2-Acyl-sn-glycero-3-phosphoglycerol (n-C12:0) + ATP + Dodecanoate (n-C12:0) -> AMP + Phosphatidylglycerol (didodecanoyl, n-C12:0) + Diphosphate in the cytosol. 2-acyl-glycerophospho-glycerol acyltransferase (n-C12:0), encoded by YP_003316953.1.
- H+ + Myristoyl-ACP (n-C14:0ACP) + Phosphate -> Acyl carrier protein + Tetradecanoyl-phosphate (n-C14:0) in the cytosol. Acyl-(acyl carrier protein):phosphate acyltransferase (C14:0), encoded by YP_003317615.1.
- Glycerol 3-phosphate + Tetradecanoyl-phosphate (n-C14:0) -> 1-tetradecanoyl-sn-glycerol 3-phosphate + H+ + Phosphate in the cytosol. Acyl-phosphate:glycerol-3-phosphate acyltransferase (C14:0), encoded by YP_003317919.1.
- 1-tetradecanoyl-sn-glycerol 3-phosphate + Myristoyl-ACP (n-C14:0ACP) -> Acyl carrier protein + 1,2-ditetradecanoyl-sn-glycerol 3-phosphate in the cytosol. 1-tetradecanoyl-sn-glycerol 3-phosphate O-acyltransferase (n-C14:0) (EC 2.3.1.51), encoded by YP_003316953.1.
- CTP + H+ + 1,2-ditetradecanoyl-sn-glycerol 3-phosphate -> CDP-1,2-ditetradecanoylglycerol + Diphosphate in the cytosol. CDP-diacylglycerol synthetase (n-C14:0) (EC 2.7.7.41), encoded by YP_003317448.1 or YP_003317504.1.
- CDP-1,2-ditetradecanoylglycerol + Glycerol 3-phosphate -> CMP + H+ + Phosphatidylglycerophosphate (ditetradecanoyl, n-C14:0) in the cytosol. Phosphatidylglycerol synthase (n-C14:0), encoded by YP_003317158.1.
- H2O + Phosphatidylglycerophosphate (ditetradecanoyl, n-C14:0) -> Phosphatidylglycerol (ditetradecanoyl, n-C14:0) + Phosphate in the cytosol. Phosphatidylglycerol phosphate phosphatase (n-C14:0), encoded by YP_003318157.1.
- H2O + Tetradecanoyl-phosphate (n-C14:0) -> 2 H+ + Phosphate + Tetradecanoate (n-C14:0) in the cytosol. Acylphosphatase (C14:0), encoded by YP_003317117.1.
- 2-Acyl-sn-glycero-3-phosphoethanolamine (n-C14:0) + ATP + Tetradecanoate (n-C14:0) -> AMP + Phosphatidylethanolamine (ditetradecanoyl, n-C14:0) + Diphosphate in the cytosol. 2-acyl-glycerophospho-ethanolamine acyltransferase (n-C14:0), encoded by YP_003316953.1.
- H+ + Phosphate + Cis-tetradec-7-enoyl-[acyl-carrier protein] (n-C14:1) -> Acyl carrier protein + Tetradecanoyl-phosphate (n-C14:1) in the cytosol. Acyl-(acyl carrier protein):phosphate acyltransferase (C14:1), encoded by YP_003317615.1.
- Glycerol 3-phosphate + Tetradecanoyl-phosphate (n-C14:1) -> 1-tetradec-7-enoyl-sn-glycerol 3-phosphate + H+ + Phosphate in the cytosol. Acyl-phosphate:glycerol-3-phosphate acyltransferase (C14:1), encoded by YP_003317919.1.
- 1-tetradec-7-enoyl-sn-glycerol 3-phosphate + Cis-tetradec-7-enoyl-[acyl-carrier protein] (n-C14:1) -> Acyl carrier protein + 1,2-ditetradec-7-enoyl-sn-glycerol 3-phosphate in the cytosol. 1-tetradec-7-enoyl-sn-glycerol 3-phosphate O-acyltransferase (n-C14:1) (EC 2.3.1.51), encoded by YP_003316953.1.
- CTP + H+ + 1,2-ditetradec-7-enoyl-sn-glycerol 3-phosphate -> CDP-1,2-ditetradec-7-enoylglycerol + Diphosphate in the cytosol. CDP-diacylglycerol synthetase (n-C14:1) (EC 2.7.7.41), encoded by YP_003317448.1.
- CDP-1,2-ditetradec-7-enoylglycerol + Glycerol 3-phosphate -> CMP + H+ + Phosphatidylglycerophosphate (ditetradec-7-enoyl, n-C14:1) in the cytosol. Phosphatidylglycerol synthase (n-C14:1), encoded by YP_003317158.1.
- H2O + Phosphatidylglycerophosphate (ditetradec-7-enoyl, n-C14:1) -> Phosphatidylglycerol (ditetradec-7-enoyl, n-C14:1) + Phosphate in the cytosol. Phosphatidylglycerol phosphate phosphatase (n-C14:1), encoded by YP_003318157.1.
- CDP-1,2-ditetradec-7-enoylglycerol + L-Serine -> CMP + H+ + Phosphatidylserine (ditetradec-7-enoyl, n-C14:1) in the cytosol. Phosphatidylserine syntase (n-C14:1), encoded by YP_003316793.1.
- H+ + Phosphatidylserine (ditetradec-7-enoyl, n-C14:1) -> CO2 + Phosphatidylethanolamine (ditetradec-7-enoyl, n-C14:1) in the cytosol. Phosphatidylserine decarboxylase (n-C14:1), encoded by YP_003316792.1.
- H2O + Tetradecanoyl-phosphate (n-C14:1) -> 2 H+ + Phosphate + Tetradecenoate (n-C14:1) in the cytosol. Acylphosphatase (C14:1), encoded by YP_003317117.1.
- 2-Acyl-sn-glycero-3-phosphoethanolamine (n-C14:1) + ATP + Tetradecenoate (n-C14:1) -> AMP + Phosphatidylethanolamine (ditetradec-7-enoyl, n-C14:1) + Diphosphate in the cytosol. 2-acyl-glycerophospho-ethanolamine acyltransferase (n-C14:1), encoded by YP_003316953.1.
- H+ + Palmitoyl-ACP (n-C16:0ACP) + Phosphate -> Acyl carrier protein + Hexadecanoyl-phosphate (n-C16:0) in the cytosol. Acyl-(acyl carrier protein):phosphate acyltransferase (C16:0), encoded by YP_003317615.1.
- Glycerol 3-phosphate + Hexadecanoyl-phosphate (n-C16:0) -> 1-hexadecanoyl-sn-glycerol 3-phosphate + H+ + Phosphate in the cytosol. Acyl-phosphate:glycerol-3-phosphate acyltransferase (C16:0), encoded by YP_003317919.1.
- 1-hexadecanoyl-sn-glycerol 3-phosphate + Palmitoyl-ACP (n-C16:0ACP) -> Acyl carrier protein + 1,2-dihexadecanoyl-sn-glycerol 3-phosphate in the cytosol. 1-hexadecanoyl-sn-glycerol 3-phosphate O-acyltransferase (n-C16:0) (EC 2.3.1.51), encoded by YP_003316953.1 or YP_003317296.1.
- CTP + H+ + 1,2-dihexadecanoyl-sn-glycerol 3-phosphate -> CDP-1,2-dihexadecanoylglycerol + Diphosphate in the cytosol. CDP-diacylglycerol synthetase (n-C16:0) (EC 2.7.7.41), encoded by YP_003317448.1 or YP_003317504.1.
- CDP-1,2-dihexadecanoylglycerol + Glycerol 3-phosphate -> CMP + H+ + Phosphatidylglycerophosphate (dihexadecanoyl, n-C16:0) in the cytosol. Phosphatidylglycerol synthase (n-C16:0) (EC 2.7.8.5), encoded by YP_003317158.1.
- H2O + Phosphatidylglycerophosphate (dihexadecanoyl, n-C16:0) -> Phosphatidylglycerol (dihexadecanoyl, n-C16:0) + Phosphate in the cytosol. Phosphatidylglycerol phosphate phosphatase (n-C16:0) (EC 3.1.3.27), encoded by YP_003318157.1.
- CDP-1,2-dihexadecanoylglycerol + L-Serine -> CMP + H+ + Phosphatidylserine (dihexadecanoyl, n-C16:0) in the cytosol. Phosphatidylserine syntase (n-C16:0) (EC 2.7.8.8), encoded by YP_003316793.1.
- H+ + Phosphatidylserine (dihexadecanoyl, n-C16:0) -> CO2 + Phosphatidylethanolamine (dihexadecanoyl, n-C16:0) in the cytosol. Phosphatidylserine decarboxylase (n-C16:0) (EC 4.1.1.65), encoded by YP_003316792.1.
- H2O + Hexadecanoyl-phosphate (n-C16:0) -> 2 H+ + Hexadecanoate (n-C16:0) + Phosphate in the cytosol. Acylphosphatase (C16:0), encoded by YP_003317117.1.
- 2-Acyl-sn-glycero-3-phosphoethanolamine (n-C16:0) + ATP + Hexadecanoate (n-C16:0) -> AMP + Phosphatidylethanolamine (dihexadecanoyl, n-C16:0) + Diphosphate in the cytosol. 2-acyl-glycerophospho-ethanolamine acyltransferase (n-C16:0) (EC 2.3.1.40), encoded by YP_003316953.1.
- H+ + Cis-hexadec-9-enoyl-[acyl-carrier protein] (n-C16:1) + Phosphate -> Acyl carrier protein + Hexadecanoyl-phosphate (n-C16:1) in the cytosol. Acyl-(acyl carrier protein):phosphate acyltransferase (C16:1), encoded by YP_003317615.1.
- Glycerol 3-phosphate + Hexadecanoyl-phosphate (n-C16:1) -> 1-hexadec-9-enoyl-sn-glycerol 3-phosphate + H+ + Phosphate in the cytosol. Acyl-phosphate:glycerol-3-phosphate acyltransferase (C16:1), encoded by YP_003317919.1.
- 1-hexadec-9-enoyl-sn-glycerol 3-phosphate + Cis-hexadec-9-enoyl-[acyl-carrier protein] (n-C16:1) -> Acyl carrier protein + 1,2-dihexadec-9-enoyl-sn-glycerol 3-phosphate in the cytosol. 1-hexadec-7-enoyl-sn-glycerol 3-phosphate O-acyltransferase (n-C16:1) (EC 2.3.1.51), encoded by YP_003316953.1 or YP_003317296.1.
- CTP + H+ + 1,2-dihexadec-9-enoyl-sn-glycerol 3-phosphate -> CDP-1,2-dihexadec-9-enoylglycerol + Diphosphate in the cytosol. CDP-diacylglycerol synthetase (n-C16:1) (EC 2.7.7.41), encoded by YP_003317448.1 or YP_003317504.1.
- CDP-1,2-dihexadec-9-enoylglycerol + Glycerol 3-phosphate -> CMP + H+ + Phosphatidylglycerophosphate (dihexadec-9-enoyl, n-C16:1) in the cytosol. Phosphatidylglycerol synthase (n-C16:1) (EC 2.7.8.5), encoded by YP_003317158.1.
- H2O + Phosphatidylglycerophosphate (dihexadec-9-enoyl, n-C16:1) -> Phosphatidylglycerol (dihexadec-9-enoyl, n-C16:1) + Phosphate in the cytosol. Phosphatidylglycerol phosphate phosphatase (n-C16:1) (EC 3.1.3.27), encoded by YP_003318157.1.
- CDP-1,2-dihexadec-9-enoylglycerol + L-Serine -> CMP + H+ + Phosphatidylserine (dihexadec-9-enoyl, n-C16:1) in the cytosol. Phosphatidylserine syntase (n-C16:1) (EC 2.7.8.8), encoded by YP_003316793.1.
- H+ + Phosphatidylserine (dihexadec-9-enoyl, n-C16:1) -> CO2 + Phosphatidylethanolamine (dihexadec-9enoyl, n-C16:1) in the cytosol. Phosphatidylserine decarboxylase (n-C16:1) (EC 4.1.1.65), encoded by YP_003316792.1.
- H2O + Hexadecanoyl-phosphate (n-C16:1) -> 2 H+ + Hexadecenoate (n-C16:1) + Phosphate in the cytosol. Acylphosphatase (C16:1), encoded by YP_003317117.1.
- H+ + Octadecanoyl-ACP (n-C18:0ACP) + Phosphate -> Acyl carrier protein + Octadecanoyl-phosphate (n-C18:0) in the cytosol. Acyl-(acyl carrier protein):phosphate acyltransferase (C18:0), encoded by YP_003317615.1.
- Glycerol 3-phosphate + Octadecanoyl-phosphate (n-C18:0) -> 1-octadecanoyl-sn-glycerol 3-phosphate + H+ + Phosphate in the cytosol. Acyl-phosphate:glycerol-3-phosphate acyltransferase (C18:0), encoded by YP_003317919.1.
- 1-octadecanoyl-sn-glycerol 3-phosphate + Octadecanoyl-ACP (n-C18:0ACP) -> Acyl carrier protein + 1,2-dioctadecanoyl-sn-glycerol 3-phosphate in the cytosol. 1-octadecanoyl-sn-glycerol 3-phosphate O-acyltransferase (n-C18:0) (EC 2.3.1.51), encoded by YP_003316953.1 or YP_003317296.1.
- CTP + H+ + 1,2-dioctadecanoyl-sn-glycerol 3-phosphate -> CDP-1,2-dioctadecanoylglycerol + Diphosphate in the cytosol. CDP-diacylglycerol synthetase (n-C18:0) (EC 2.7.7.41), encoded by YP_003317448.1 or YP_003317504.1.
- CDP-1,2-dioctadecanoylglycerol + Glycerol 3-phosphate -> CMP + H+ + Phosphatidylglycerophosphate (dioctadecanoyl, n-C18:0) in the cytosol. Phosphatidylglycerol synthase (n-C18:0) (EC 2.7.8.5), encoded by YP_003317158.1.
- H2O + Phosphatidylglycerophosphate (dioctadecanoyl, n-C18:0) -> Phosphatidylglycerol (dioctadecanoyl, n-C18:0) + Phosphate in the cytosol. Phosphatidylglycerol phosphate phosphatase (n-C18:0) (EC 3.1.3.27), encoded by YP_003318157.1.
- CDP-1,2-dioctadecanoylglycerol + L-Serine -> CMP + H+ + Phosphatidylserine (dioctadecanoyl, n-C18:0) in the cytosol. Phosphatidylserine syntase (n-C18:0) (EC 2.7.8.8), encoded by YP_003316793.1.
- H+ + Phosphatidylserine (dioctadecanoyl, n-C18:0) -> CO2 + Phosphatidylethanolamine (dioctadecanoyl, n-C18:0) in the cytosol. Phosphatidylserine decarboxylase (n-C18:0) (EC 4.1.1.65), encoded by YP_003316792.1.
- H2O + Octadecanoyl-phosphate (n-C18:0) -> 2 H+ + Octadecanoate (n-C18:0) + Phosphate in the cytosol. Acylphosphatase (C18:0), encoded by YP_003317117.1.
- H+ + Cis-octadec-11-enoyl-[acyl-carrier protein] (n-C18:1) + Phosphate -> Acyl carrier protein + Octadecanoyl-phosphate (n-C18:1) in the cytosol. Acyl-(acyl carrier protein):phosphate acyltransferase (C18:1), encoded by YP_003317615.1.
- Glycerol 3-phosphate + Octadecanoyl-phosphate (n-C18:1) -> 1-octadec-11-enoyl-sn-glycerol 3-phosphate + H+ + Phosphate in the cytosol. Acyl-phosphate:glycerol-3-phosphate acyltransferase (C18:1), encoded by YP_003317919.1.
- 1-octadec-11-enoyl-sn-glycerol 3-phosphate + Cis-octadec-11-enoyl-[acyl-carrier protein] (n-C18:1) -> Acyl carrier protein + 1,2-dioctadec-11-enoyl-sn-glycerol 3-phosphate in the cytosol. 1-octadec-7-enoyl-sn-glycerol 3-phosphate O-acyltransferase (n-C18:1) (EC 2.3.1.51), encoded by YP_003316953.1 or YP_003317296.1.
- CTP + H+ + 1,2-dioctadec-11-enoyl-sn-glycerol 3-phosphate -> CDP-1,2-dioctadec-11-enoylglycerol + Diphosphate in the cytosol. CDP-diacylglycerol synthetase (n-C18:1) (EC 2.7.7.41), encoded by YP_003317448.1 or YP_003317504.1.
- CDP-1,2-dioctadec-11-enoylglycerol + Glycerol 3-phosphate -> CMP + H+ + Phosphatidylglycerophosphate (dioctadec-11-enoyl, n-C18:1) in the cytosol. Phosphatidylglycerol synthase (n-C18:1) (EC 2.7.8.5), encoded by YP_003317158.1.
- H2O + Phosphatidylglycerophosphate (dioctadec-11-enoyl, n-C18:1) -> Phosphatidylglycerol (dioctadec-11-enoyl, n-C18:1) + Phosphate in the cytosol. Phosphatidylglycerol phosphate phosphatase (n-C18:1) (EC 3.1.3.27), encoded by YP_003318157.1.
- CDP-1,2-dioctadec-11-enoylglycerol + L-Serine -> CMP + H+ + Phosphatidylserine (dioctadec-11-enoyl, n-C18:1) in the cytosol. Phosphatidylserine syntase (n-C18:1) (EC 2.7.8.8), encoded by YP_003316793.1.
- H+ + Phosphatidylserine (dioctadec-11-enoyl, n-C18:1) -> CO2 + Phosphatidylethanolamine (dioctadec-11-enoyl, n-C18:1) in the cytosol. Phosphatidylserine decarboxylase (n-C18:1) (EC 4.1.1.65), encoded by YP_003316792.1.
- H2O + Octadecanoyl-phosphate (n-C18:1) -> 2 H+ + Octadecenoate (n-C18:1) + Phosphate in the cytosol. Acylphosphatase (C18:1), encoded by YP_003317117.1.
- Acetol + H+ + NADH -> (R)-Propane-1,2-diol + NAD+ in the cytosol. Aldose reductase (acetol), no gene assigned.
- 1,2-Diacyl-sn-glycerol (didodecanoyl, n-C12:0) + ATP -> ADP + H+ + 1,2-didodecanoyl-sn-glycerol 3-phosphate in the cytosol. Diacylglycerol kinase (n-C12:0), encoded by YP_003317330.1.
- 1,2-Diacyl-sn-glycerol (ditetradecanoyl, n-C14:0) + ATP -> ADP + H+ + 1,2-ditetradecanoyl-sn-glycerol 3-phosphate in the cytosol. Diacylglycerol kinase (n-C14:0), encoded by YP_003317330.1.
- 1,2-Diacyl-sn-glycerol (ditetradec-7-enoyl, n-C14:1) + ATP -> ADP + H+ + 1,2-ditetradec-7-enoyl-sn-glycerol 3-phosphate in the cytosol. Diacylglycerol kinase (n-C14:1), encoded by YP_003317330.1.
- 1,2-Diacyl-sn-glycerol (dihexadecanoyl, n-C16:0) + ATP -> ADP + H+ + 1,2-dihexadecanoyl-sn-glycerol 3-phosphate in the cytosol. Diacylglycerol kinase (n-C16:0) (EC 2.7.1.107), encoded by YP_003317330.1.
- 1,2-Diacyl-sn-glycerol (dihexadec-9-enoyl, n-C16:1) + ATP -> ADP + H+ + 1,2-dihexadec-9-enoyl-sn-glycerol 3-phosphate in the cytosol. Diacylglycerol kinase (n-C16:1), encoded by YP_003317330.1.
- 1,2-Diacyl-sn-glycerol (dioctadecanoyl, n-C18:0) + ATP -> ADP + H+ + 1,2-dioctadecanoyl-sn-glycerol 3-phosphate in the cytosol. Diacylglycerol kinase (n-C18:0), encoded by YP_003317330.1.
- 1,2-Diacyl-sn-glycerol (dioctadec-11-enoyl, n-C18:1) + ATP -> ADP + H+ + 1,2-dioctadec-11-enoyl-sn-glycerol 3-phosphate in the cytosol. Diacylglycerol kinase (n-C18:1), encoded by YP_003317330.1.
- 2-Acyl-sn-glycero-3-phosphoethanolamine (n-C14:1) + H2O -> Sn-Glycero-3-phosphoethanolamine + H+ + Tetradecenoate (n-C14:1) in the cytosol. Lysophospholipase L2 (2-acylglycerophosphoethanolamine, n-C14:1), no gene assigned.
- Sn-Glycero-3-phosphoethanolamine + H2O -> Ethanolamine + Glycerol 3-phosphate + H+ in the cytosol. Glycerophosphodiester phosphodiesterase (Glycerophosphoethanolamine) (EC 3.1.4.46), encoded by YP_003316591.1.
- Glycerol 3-phosphate + Palmitoyl-ACP (n-C16:0ACP) -> 1-hexadecanoyl-sn-glycerol 3-phosphate + Acyl carrier protein in the cytosol. Glycerol-3-phosphate acyltransferase (C16:0) (EC 2.3.1.15), encoded by YP_003317919.1.
- Glycerol 3-phosphate + Cis-hexadec-9-enoyl-[acyl-carrier protein] (n-C16:1) -> 1-hexadec-9-enoyl-sn-glycerol 3-phosphate + Acyl carrier protein in the cytosol. Glycerol-3-phosphate acyltransferase (C16:1) (EC 2.3.1.15), encoded by YP_003317919.1.
- Glycerol 3-phosphate + Octadecanoyl-ACP (n-C18:0ACP) -> 1-octadecanoyl-sn-glycerol 3-phosphate + Acyl carrier protein in the cytosol. Glycerol-3-phosphate acyltransferase (C18:0) (EC 2.3.1.15), encoded by YP_003317919.1.
- Glycerol 3-phosphate + Cis-octadec-11-enoyl-[acyl-carrier protein] (n-C18:1) -> 1-octadec-11-enoyl-sn-glycerol 3-phosphate + Acyl carrier protein in the cytosol. Glycerol-3-phosphate acyltransferase (C18:1) (EC 2.3.1.15), encoded by YP_003317919.1.
- Glycerol 3-phosphate + NAD+ <-> Dihydroxyacetone phosphate + H+ + NADH in the cytosol. Glycerol-3-phosphate dehydrogenase (NAD) (EC 1.1.1.94), encoded by YP_003316778.1 or YP_003318055.1.
- 2-Acyl-sn-glycero-3-phosphoethanolamine (n-C16:0) + H2O -> Sn-Glycero-3-phosphoethanolamine + H+ + Hexadecanoate (n-C16:0) in the cytosol. Lysophospholipase L2 (2-acylglycerophosphoethanolamine, n-C16:0) (EC 3.1.1.5), no gene assigned.
- 2-Acyl-sn-glycero-3-phosphoethanolamine (n-C18:0) + H2O -> Sn-Glycero-3-phosphoethanolamine + H+ + Octadecanoate (n-C18:0) in the cytosol. Lysophospholipase L2 (2-acylglycerophosphoethanolamine, n-C18:0) (EC 3.1.1.5), no gene assigned.
- 2-Acyl-sn-glycero-3-phosphoglycerol (n-C12:0) + H2O -> Dodecanoate (n-C12:0) + Glycerophosphoglycerol + H+ in the cytosol. Lysophospholipase L2 (2-acylglycerophosphoglycerol, n-C12:0), no gene assigned.
- Glycerophosphoglycerol + H2O -> Glycerol + Glycerol 3-phosphate + H+ in the cytosol. Glycerophosphodiester phosphodiesterase (Glycerophosphoglycerol) (EC 3.1.4.46), encoded by YP_003316591.1.
- 2-Acyl-sn-glycero-3-phosphoglycerol (n-C18:1) + H2O -> Glycerophosphoglycerol + H+ + Octadecenoate (n-C18:1) in the cytosol. Lysophospholipase L2 (2-acylglycerophosphoglycerol, n-C18:1), no gene assigned.
- H2O + 1,2-dihexadecanoyl-sn-glycerol 3-phosphate -> 1,2-Diacyl-sn-glycerol (dihexadecanoyl, n-C16:0) + Phosphate in the periplasm. Phosphatidate phosphatase (periplasmic, n-C16:0) (EC 3.1.3.4), no gene assigned.
- H2O + Phosphatidylglycerophosphate (didodecanoyl, n-C12:0) -> Phosphatidylglycerol (didodecanoyl, n-C12:0) + Phosphate in the periplasm. Phosphatidylglycerol phosphate phosphatase (periplasm, n-C14:0) (EC 3.1.3.27), encoded by YP_003318157.1.
- 2 Phosphatidylglycerol (didodecanoyl, n-C12:0) <-> Cardiolipin (tetradodecanoyl, n-C12:0) + Glycerol in the periplasm. Cardiolipin synthase (periplasmic, n-C12:0), no gene assigned.
- Cardiolipin (tetradodecanoyl, n-C12:0) + H2O -> H+ + 1,2-didodecanoyl-sn-glycerol 3-phosphate + Phosphatidylglycerol (didodecanoyl, n-C12:0) in the periplasm. Cardiolipin hydrolase (periplasm, n-C12:0), no gene assigned.
- H2O + 1,2-didodecanoyl-sn-glycerol 3-phosphate -> 1,2-Diacyl-sn-glycerol (didodecanoyl, n-C12:0) + Phosphate in the periplasm. Phosphatidate phosphatase (periplasmic, n-C12:0), no gene assigned.
- H2O + Phosphatidylglycerol (didodecanoyl, n-C12:0) -> 2-Acyl-sn-glycero-3-phosphoglycerol (n-C12:0) + Dodecanoate (n-C12:0) + H+ in the periplasm. Phospholipase A1 (phosphatidylglycerol, n-C12:0) (periplasm), no gene assigned.
- 2 Phosphatidylglycerol (ditetradecanoyl, n-C14:0) <-> Cardiolipin (tetratetradecanoyl, n-C14:0) + Glycerol in the periplasm. Cardiolipin synthase (periplasmic, n-C14:0), no gene assigned.
- Cardiolipin (tetratetradecanoyl, n-C14:0) + H2O -> H+ + 1,2-ditetradecanoyl-sn-glycerol 3-phosphate + Phosphatidylglycerol (ditetradecanoyl, n-C14:0) in the periplasm. Cardiolipin hydrolase (periplasm, n-C14:0), no gene assigned.
- H2O + 1,2-ditetradecanoyl-sn-glycerol 3-phosphate -> 1,2-Diacyl-sn-glycerol (ditetradecanoyl, n-C14:0) + Phosphate in the periplasm. Phosphatidate phosphatase (periplasmic, n-C14:0), no gene assigned.
- H2O + Phosphatidylglycerol (ditetradecanoyl, n-C14:0) -> 1-Acyl-sn-glycero-3-phosphoglycerol (n-C14:0) + H+ + Tetradecanoate (n-C14:0) in the periplasm. Phospholipase A2 (phosphatidylglycerol, n-C14:0) (periplasm), no gene assigned.
- 1-Acyl-sn-glycero-3-phosphoglycerol (n-C14:0) + H2O -> Glycerophosphoglycerol + H+ + Tetradecanoate (n-C14:0) in the periplasm. Lysophospholipase L1 (2-acylglycerophosphoglycerol, n-C14:0) (periplasm), no gene assigned.
- 2 Phosphatidylglycerol (ditetradec-7-enoyl, n-C14:1) <-> Cardiolipin (tetratetradec-7-enoyl, n-C14:1) + Glycerol in the periplasm. Cardiolipin synthase (periplasmic, n-C14:1), no gene assigned.
- Cardiolipin (tetratetradec-7-enoyl, n-C14:1) + H2O -> H+ + 1,2-ditetradec-7-enoyl-sn-glycerol 3-phosphate + Phosphatidylglycerol (ditetradec-7-enoyl, n-C14:1) in the periplasm. Cardiolipin hydrolase (periplasm, n-C14:1), no gene assigned.
- H2O + 1,2-ditetradec-7-enoyl-sn-glycerol 3-phosphate -> 1,2-Diacyl-sn-glycerol (ditetradec-7-enoyl, n-C14:1) + Phosphate in the periplasm. Phosphatidate phosphatase (periplasmic, n-C14:1), no gene assigned.
- 2 Phosphatidylglycerol (dihexadec-9-enoyl, n-C16:1) <-> Cardiolipin (tetrahexadec-9-enoyl, n-C16:1) + Glycerol in the periplasm. Cardiolipin synthase (periplasmic, n-C16:1), no gene assigned.
- Cardiolipin (tetrahexadec-9-enoyl, n-C16:1) + H2O -> H+ + 1,2-dihexadec-9-enoyl-sn-glycerol 3-phosphate + Phosphatidylglycerol (dihexadec-9-enoyl, n-C16:1) in the periplasm. Cardiolipin hydrolase (periplasm, n-C16:1), no gene assigned.
- H2O + 1,2-dihexadec-9-enoyl-sn-glycerol 3-phosphate -> 1,2-Diacyl-sn-glycerol (dihexadec-9-enoyl, n-C16:1) + Phosphate in the periplasm. Phosphatidate phosphatase (periplasmic, n-C16:1), no gene assigned.
- H2O + Phosphatidylglycerol (dihexadec-9-enoyl, n-C16:1) -> 1-Acyl-sn-glycero-3-phosphoglycerol (n-C16:1) + H+ + Hexadecenoate (n-C16:1) in the periplasm. Phospholipase A2 (phosphatidylglycerol, n-C16:1) (periplasm), no gene assigned.
- 1-Acyl-sn-glycero-3-phosphoglycerol (n-C16:1) + H2O -> Glycerophosphoglycerol + H+ + Hexadecenoate (n-C16:1) in the periplasm. Lysophospholipase L1 (2-acylglycerophosphoglycerol, n-C16:1) (periplasm), no gene assigned.
- 2 Phosphatidylglycerol (dioctadecanoyl, n-C18:0) <-> Cardiolipin (tetraoctadecanoyl, n-C18:0) + Glycerol in the periplasm. Cardiolipin synthase (periplasmic, n-C18:0), no gene assigned.
- Cardiolipin (tetraoctadecanoyl, n-C18:0) + H2O -> H+ + 1,2-dioctadecanoyl-sn-glycerol 3-phosphate + Phosphatidylglycerol (dioctadecanoyl, n-C18:0) in the periplasm. Cardiolipin hydrolase (periplasm, n-C18:0), no gene assigned.
- H2O + 1,2-dioctadecanoyl-sn-glycerol 3-phosphate -> 1,2-Diacyl-sn-glycerol (dioctadecanoyl, n-C18:0) + Phosphate in the periplasm. Phosphatidate phosphatase (periplasmic, n-C18:0), no gene assigned.
- H2O + Phosphatidylglycerol (dioctadecanoyl, n-C18:0) -> 1-Acyl-sn-glycero-3-phosphoglycerol (n-C18:0) + H+ + Octadecanoate (n-C18:0) in the periplasm. Phospholipase A2 (phosphatidylglycerol, n-C18:0) (periplasm), no gene assigned.
- 1-Acyl-sn-glycero-3-phosphoglycerol (n-C18:0) + H2O -> Glycerophosphoglycerol + H+ + Octadecanoate (n-C18:0) in the periplasm. Lysophospholipase L1 (2-acylglycerophosphoglycerol, n-C18:0) (periplasm), no gene assigned.
- 2 Phosphatidylglycerol (dioctadec-11-enoyl, n-C18:1) <-> Cardiolipin (tetraoctadec-11-enoyl, n-C18:1) + Glycerol in the periplasm. Cardiolipin synthase (periplasmic, n-C18:1), no gene assigned.
- Cardiolipin (tetraoctadec-11-enoyl, n-C18:1) + H2O -> H+ + 1,2-dioctadec-11-enoyl-sn-glycerol 3-phosphate + Phosphatidylglycerol (dioctadec-11-enoyl, n-C18:1) in the periplasm. Cardiolipin hydrolase (periplasm, n-C18:1), no gene assigned.
- H2O + 1,2-dioctadec-11-enoyl-sn-glycerol 3-phosphate -> 1,2-Diacyl-sn-glycerol (dioctadec-11-enoyl, n-C18:1) + Phosphate in the periplasm. Phosphatidate phosphatase (periplasmic, n-C18:1), no gene assigned.
- H2O + Phosphatidylglycerol (dioctadec-11-enoyl, n-C18:1) -> 2-Acyl-sn-glycero-3-phosphoglycerol (n-C18:1) + H+ + Octadecenoate (n-C18:1) in the periplasm. Phospholipase A1 (phosphatidylglycerol, n-C18:1) (periplasm), no gene assigned.
- H2O + Phosphatidylglycerophosphate (ditetradecanoyl, n-C14:0) -> Phosphatidylglycerol (ditetradecanoyl, n-C14:0) + Phosphate in the periplasm. Phosphatidylglycerol phosphate phosphatase (periplasm, n-C14:0), encoded by YP_003318157.1.
- H2O + Phosphatidylglycerophosphate (ditetradec-7-enoyl, n-C14:1) -> Phosphatidylglycerol (ditetradec-7-enoyl, n-C14:1) + Phosphate in the periplasm. Phosphatidylglycerol phosphate phosphatase (periplasm, n-C14:1), encoded by YP_003318157.1.
- H2O + Phosphatidylglycerophosphate (dihexadecanoyl, n-C16:0) -> Phosphatidylglycerol (dihexadecanoyl, n-C16:0) + Phosphate in the periplasm. Phosphatidylglycerol phosphate phosphatase (periplasm, n-C16:0) (EC 3.1.3.27), encoded by YP_003318157.1.
- H2O + Phosphatidylglycerol (dihexadecanoyl, n-C16:0) -> 1-Acyl-sn-glycero-3-phosphoglycerol (n-C16:0) + H+ + Hexadecanoate (n-C16:0) in the periplasm. Phospholipase A2 (phosphatidylglycerol, n-C16:0) (periplasm), no gene assigned.
- 1-Acyl-sn-glycero-3-phosphoglycerol (n-C16:0) + H2O -> Glycerophosphoglycerol + H+ + Hexadecanoate (n-C16:0) in the periplasm. Lysophospholipase L1 (2-acylglycerophosphoglycerol, n-C16:0) (periplasm), no gene assigned.
- H2O + Phosphatidylglycerophosphate (dihexadec-9-enoyl, n-C16:1) -> Phosphatidylglycerol (dihexadec-9-enoyl, n-C16:1) + Phosphate in the periplasm. Phosphatidylglycerol phosphate phosphatase (periplasm, n-C16:1) (EC 3.1.3.27), encoded by YP_003318157.1.
- H2O + Phosphatidylglycerophosphate (dioctadecanoyl, n-C18:0) -> Phosphatidylglycerol (dioctadecanoyl, n-C18:0) + Phosphate in the periplasm. Phosphatidylglycerol phosphate phosphatase (periplasm, n-C18:0) (EC 3.1.3.27), encoded by YP_003318157.1.
- H2O + Phosphatidylglycerophosphate (dioctadec-11-enoyl, n-C18:1) -> Phosphatidylglycerol (dioctadec-11-enoyl, n-C18:1) + Phosphate in the periplasm. Phosphatidylglycerol phosphate phosphatase (periplasm, n-C18:1) (EC 3.1.3.27), encoded by YP_003318157.1.
- H2O + Phosphatidylethanolamine (didodecanoyl, n-C12:0) -> 2-Acyl-sn-glycero-3-phosphoethanolamine (n-C12:0) + Dodecanoate (n-C12:0) + H+ in the periplasm. Phospholipase A1 (phosphatidylethanolamine, n-C12:0) (periplasm), no gene assigned.
- H2O + Phosphatidylethanolamine (ditetradecanoyl, n-C14:0) -> 2-Acyl-sn-glycero-3-phosphoethanolamine (n-C14:0) + H+ + Tetradecanoate (n-C14:0) in the periplasm. Phospholipase A1 (phosphatidylethanolamine, n-C14:0) (periplasm), no gene assigned.
- H2O + Phosphatidylethanolamine (ditetradec-7-enoyl, n-C14:1) -> 2-Acyl-sn-glycero-3-phosphoethanolamine (n-C14:1) + H+ + Tetradecenoate (n-C14:1) in the periplasm. Phospholipase A1 (phosphatidylethanolamine, n-C14:1) (periplasm), no gene assigned.
- H2O + Phosphatidylethanolamine (dihexadecanoyl, n-C16:0) -> 2-Acyl-sn-glycero-3-phosphoethanolamine (n-C16:0) + H+ + Hexadecanoate (n-C16:0) in the periplasm. Phospholipase A1 (phosphatidylethanolamine, n-C16:0) (periplasm) (EC 3.1.1.32), no gene assigned.
- H2O + Phosphatidylethanolamine (dioctadecanoyl, n-C18:0) -> 2-Acyl-sn-glycero-3-phosphoethanolamine (n-C18:0) + H+ + Octadecanoate (n-C18:0) in the periplasm. Phospholipase A1 (phosphatidylethanolamine, n-C18:0) (periplasm) (EC 3.1.1.32), no gene assigned.

Genes: YP_003316953.1, YP_003317615.1, YP_003317296.1, YP_003317919.1, YP_003317117.1, YP_003317330.1, YP_003317448.1, YP_003317504.1, YP_003316778.1, YP_003318055.1, YP_003316591.1, YP_003318157.1, YP_003317158.1, YP_003316792.1, YP_003316793.1